L-proline biosynthesis in Aspergillus alliaceus

Class: Amino-acid biosynthesis. Proteins placed by automatic annotation (unreviewed entries).

Sub-pathway: L-glutamate 5-semialdehyde from L-glutamate
Step 2 of 2: glutamate-5-semialdehyde dehydrogenase (EC 1.2.1.41). Genes: ETB97_011065 (A0A5N7BQE3)
  L-glutamate 5-semialdehyde + phosphate + NADP(+) = L-glutamyl 5-phosphate + NADPH + H(+) [RHEA:19541]

Sub-pathway: L-glutamate 5-semialdehyde from L-ornithine
Step 1 of 1: ornithine aminotransferase (EC 2.6.1.13). Genes: CAR2 (ETB97_007440, A0A5N6GEI5), ETB97_007990 (A0A8H5ZVJ4)
  a 2-oxocarboxylate + L-ornithine = L-glutamate 5-semialdehyde + an L-alpha-amino acid [RHEA:13877]

Sub-pathway: L-proline from L-glutamate 5-semialdehyde
Step 1 of 1: pyrroline-5-carboxylate reductase (EC 1.5.1.2). Genes: ETB97_004263 (A0A5N7BTP4)
  L-proline + NADP(+) = (S)-1-pyrroline-5-carboxylate + NADPH + 2 H(+) [RHEA:14109]
